One subsystem of AGORA2 Selenomonas bovis 8 14 1, a genome-scale metabolic model of Selenomonas bovis 8 14 1, version 2.01: 30 reactions and 23 genes.

reaction | equation | compartment | EC | gene rule | PMID
6-phospho-beta-glucosidase | Water + Salicin 6-phosphate → 2-(Hydroxymethyl)phenol + D-Glucose 6-phosphate | cytosol | 3.2.1.86 | T485_RS0106145 or T485_RS13410 | -
alpha-D-Glucose 6-phosphate ketol-isomerase | D-Glucose 6-phosphate ⇌ beta-D-glucose 6-phosphate | cytosol | 5.3.1.9 | T485_RS0108050 | -
beta-D-Glucose 6-phosphate ketol-isomerase | beta-D-glucose 6-phosphate ⇌ D-Fructose 6-phosphate | cytosol | 5.3.1.9 | T485_RS0108050 | -
Phosphofructokinase | ATP + D-Fructose 6-phosphate → ADP + D-Fructose 1,6-bisphosphate + proton | cytosol | 2.7.1.11 | T485_RS0109200 or T485_RS0112265 | -
Fructose-Bisphosphate Aldolase | D-Fructose 1,6-bisphosphate ⇌ Dihydroxyacetone phosphate + Glyceraldehyde 3-phosphate | cytosol | 4.1.2.13 | T485_RS0101880 | -
Triose-Phosphate Isomerase | Dihydroxyacetone phosphate ⇌ Glyceraldehyde 3-phosphate | cytosol | 5.3.1.1 | T485_RS0101025 | -
Glyceraldehyde-3-Phosphate Dehydrogenase | Glyceraldehyde 3-phosphate + Nicotinamide adenine dinucleotide + hydrogenphosphate ⇌ 3-Phospho-D-glyceroyl phosphate + proton + Nicotinamide adenine dinucleotide - reduced | cytosol | 1.2.1.12, 1.2.1.59 | T485_RS0101035 | -
Acylphosphatase | 3-Phospho-D-glyceroyl phosphate + Water → 3-Phospho-D-glycerate + proton + hydrogenphosphate | cytosol | 3.6.1.7 | T485_RS0101690 | -
Phosphoglycerate Kinase | 3-Phospho-D-glycerate + ATP ⇌ 3-Phospho-D-glyceroyl phosphate + ADP | cytosol | 2.7.2.3 | T485_RS0101030 | -
Phosphoglycerate Mutase | D-Glycerate 2-phosphate ⇌ 3-Phospho-D-glycerate | cytosol | 5.4.2.1, 5.4.2.11, 5.4.2.12 | T485_RS0108990 or T485_RS0101020 | -
Fructose-Bisphosphatase | D-Fructose 1,6-bisphosphate + Water → D-Fructose 6-phosphate + hydrogenphosphate | cytosol | 3.1.3.11 | T485_RS0106895 | -
Glucose-6-Phosphate Isomerase | D-Glucose 6-phosphate ⇌ D-Fructose 6-phosphate | cytosol | 5.3.1.9 | T485_RS0108050 | -
Salicin 6 phosphate glucohydrolase | Water + Salicin 6-phosphate → 2-(Hydroxymethyl)phenol + beta-D-glucose 6-phosphate | cytosol | 3.2.1.86 | T485_RS13410 or T485_RS0106145 | -
Arbutin 6-phosphate glucohydrolase | Arbutin 6-phosphate + Water → D-Glucose 6-phosphate + Hydroquinone | cytosol | 3.2.1.86 | T485_RS13410 or T485_RS0106145 | -
Arbutin 6-phosphate glucohydrolase | Arbutin 6-phosphate + Water → beta-D-glucose 6-phosphate + Hydroquinone | cytosol | 3.2.1.86 | T485_RS13410 or T485_RS0106145 | -
alcohol dehydrogenase (ethanol) | Ethanol + Nicotinamide adenine dinucleotide ⇌ Acetaldehyde + proton + Nicotinamide adenine dinucleotide - reduced | cytosol | 1.1.1.1, 1.1.1.71 | T485_RS0110840 | -
Aldehyde Dehydrogenase (Acetaldehyde, NAD) | Acetaldehyde + Water + Nicotinamide adenine dinucleotide → Acetate + 2 proton + Nicotinamide adenine dinucleotide - reduced | cytosol | 1.2.1.3, 1.2.1.5 | T485_RS0100800 | -
Acetyl Coenzyme A Synthetase | Acetate + ATP + Coenzyme A → Acetyl-CoA + AMP + Diphosphate | cytosol | 6.2.1.1 | - | -
6-phospho-beta-glucosidase | 6-Phospho-beta-D-glucosyl-(1,4)-D-glucose + Water → D-Glucose 6-phosphate + D-glucose | cytosol | 3.2.1.86 | T485_RS0106145 or T485_RS13410 | -
aldose 1-epimerase (glucose), reversible | beta D-glucose ⇌ D-glucose | cytosol | 5.1.3.3 | T485_RS0103105 | -
Hexokinase (D-Glucose:ATP) | ATP + D-glucose → ADP + D-Glucose 6-phosphate + proton | cytosol | 2.7.1.1, 2.7.1.2 | T485_RS0100975 | -
Enolase | D-Glycerate 2-phosphate ⇌ Water + Phosphoenolpyruvate | cytosol | 4.2.1.11 | T485_RS0109335 | -
Pyruvate Kinase | ADP + proton + Phosphoenolpyruvate → ATP + Pyruvate | cytosol | 2.7.1.40 | T485_RS0100970 | -
L-Lactate Dehydrogenase | L-lactate + Nicotinamide adenine dinucleotide ⇌ proton + Nicotinamide adenine dinucleotide - reduced + Pyruvate | cytosol | 1.1.1.27 | - | -
fructose-1-phosphate kinase | ATP + D-Fructose 1-phosphate → ADP + D-Fructose 1,6-bisphosphate + proton | cytosol | 2.7.1.56 | T485_RS0110030 and unknown gene | -
glucose-1-phosphate adenylyltransferase | ATP + D-Glucose 1-phosphate + proton → ADP alpha-D-glucoside(2-) + Diphosphate | cytosol | 2.7.7.27 | T485_RS0102640 and T485_RS0102645 | -
ATPD-glucose 6-phosphotransferase | ATP + beta D-glucose → ADP + beta-D-glucose 6-phosphate + proton | cytosol | 2.7.1.1 | T485_RS0100975 | -
pyruvate dehydrogenase (dihydrolipoamide dehydrogenase) | dihydrolipoamide + Nicotinamide adenine dinucleotide → proton + lipoamide + Nicotinamide adenine dinucleotide - reduced | cytosol | 1.8.1.4 | T485_RS0111420 | -
Phosphofructokinase | ATP + D-Tagatose 6-phosphate → ADP + proton + D-Tagatose 1,6-biphosphate | cytosol | 2.7.1.11 | (T485_RS0110030 and unknown gene) or (T485_RS0112265 or T485_RS0109200) | -
D-Glyceraldehyde:NAD+ Oxidoreductase Ec:1.2.1.3 | D-Glyceraldehyde + Water + Nicotinamide adenine dinucleotide ⇌ D-glycerate + 2 proton + Nicotinamide adenine dinucleotide - reduced | cytosol | 1.2.1.3 | T485_RS0100800 | -

Genes: T485_RS0106145, T485_RS13410, T485_RS0101690, T485_RS0110840, T485_RS0100800, T485_RS0109335, T485_RS0101880, T485_RS0106895, T485_RS0110030, T485_RS0108050, T485_RS0103105, T485_RS0101035, T485_RS0102640, T485_RS0102645, T485_RS0100975, T485_RS0111420, T485_RS0109200, T485_RS0112265, T485_RS0101030, T485_RS0108990, T485_RS0101020, T485_RS0100970, T485_RS0101025

Subsystem: Glycolysis/gluconeogenesis